Pathway: Glycosphingolipid biosynthesis - ganglio series - Cyprinodon variegatus (sheepshead minnow)
KEGG pathway cvg00604
Organism: Cyprinodon variegatus (sheepshead minnow) (Eukaryotes > Animals > Fishes > other Teleostei)
Derived from the reference map by orthology, which does not show that the pathway is active here.
Class: Metabolism > Glycan biosynthesis and metabolism

Glycosphingolipid biosynthesis, ganglio series, LacCer => GT3 (module M00069, complete in this genome):
1. Lactosylceramide => GM3. CMP-N-acetylneuraminate + Lactosylceramide <=> CMP + GM3 (R05937, EC 2.4.3.9). Catalysed by lactosylceramide alpha-2,3-sialyltransferase (sialyltransferase 9): st3gal5 (107094163).
2. GM3 => GD3. CMP-N-acetylneuraminate + GM3 <=> CMP + GD3 (R05940, EC 2.4.3.8). Catalysed by alpha-N-acetylneuraminate alpha-2,8-sialyltransferase (sialyltransferase 8A): st8sia1 (107085992).
3. GD3 => GT3. CMP-N-acetylneuraminate + GD3 <=> CMP + GT3 (R05947, EC 2.4.3.8). Catalysed by alpha-N-acetyl-neuraminate alpha-2,8-sialyltransferase (sialyltransferase 8E): st8sia5 (107088978); alpha-N-acetylneuraminate alpha-2,8-sialyltransferase (sialyltransferase 8A): st8sia1.

Further reactions:
* Lactosylceramide => GA2. UDP-N-acetyl-D-galactosamine + Lactosylceramide <=> UDP + GA2 (R05938, EC 2.4.1.92). Catalysed by (N-Acetylneuraminyl)-galactosylglucosylceramide N-acetylgalactosaminyltransferase: b4galnt1b (107082147), b4galnt1a (107086793).
* GA2 => Asialo-GM1. UDP-D-galactose + GA2 <=> UDP + Asialo-GM1 (R05956, EC 2.4.1.62). Catalysed by ganglioside galactosyltransferase: b3galt4 (107090384).
* Asialo-GM1 => GM1b. CMP-N-acetylneuraminate + Asialo-GM1 <=> CMP + GM1b (R05957, EC 2.4.3.2). Catalysed by beta-galactoside alpha-2,3-sialyltransferase (sialyltransferase 4A): 107091485; beta-galactoside alpha-2,3-sialyltransferase (sialyltransferase 4B): st3gal2 (107090419).
* GM1b => GD1c. CMP-N-acetylneuraminate + GM1b <=> CMP + GD1c (R05958). Catalysed by alpha-N-acetyl-neuraminate alpha-2,8-sialyltransferase (sialyltransferase 8E): st8sia5.
* GM1b => GD1a. CMP-N-acetylneuraminate + GM1b <=> CMP + GD1a (R05959, EC 2.4.3.7). Catalysed by N-acetylgalactosaminide alpha-2,6-sialyltransferase (sialyltransferase 7C): st6galnac3 (107094225), 107104669; N-acetylgalactosaminide alpha-2,6-sialyltransferase (sialyltransferase 7D): st6galnac4 (107089777); N-acetylgalactosaminide alpha-2,6-sialyltransferase (sialyltransferase 7E): st6galnac5b (107081952), st6galnac5a (107089970); N-acetylgalactosaminide alpha-2,6-sialyltransferase (sialyltransferase 7F): st6galnac6 (107089774).
* GM3 => GM2. UDP-N-acetyl-D-galactosamine + GM3 <=> UDP + GM2 (R05939, EC 2.4.1.92). Catalysed by (N-Acetylneuraminyl)-galactosylglucosylceramide N-acetylgalactosaminyltransferase: b4galnt1b, b4galnt1a.
* GM2 => GM1. UDP-D-galactose + GM2 <=> UDP + GM1 (R05941, EC 2.4.1.62). Catalysed by ganglioside galactosyltransferase: b3galt4.
* GM1 => GD1a. CMP-N-acetylneuraminate + GM1 <=> CMP + GD1a (R05942, EC 2.4.3.2). Catalysed by beta-galactoside alpha-2,3-sialyltransferase (sialyltransferase 4A): 107091485; beta-galactoside alpha-2,3-sialyltransferase (sialyltransferase 4B): st3gal2.
* GD1a => GT1a. CMP-N-acetylneuraminate + GD1a <=> CMP + GT1a (R05943, EC 2.4.3.-). Catalysed by alpha-N-acetyl-neuraminate alpha-2,8-sialyltransferase (sialyltransferase 8E): st8sia5.
* GD1a => GT1aalpha. CMP-N-acetylneuraminate + GD1a <=> CMP + GT1aalpha (R05945). Catalysed by N-acetylgalactosaminide alpha-2,6-sialyltransferase (sialyltransferase 7F): st6galnac6.
* GM1 => GM2. GM1 + H2O <=> GM2 + D-Galactose (R06010, EC 3.2.1.23). Catalysed by beta-galactosidase: glb1 (107091119).
* GM2 => GM3. GM2 + H2O <=> GM3 + N-Acetyl-D-galactosamine (R06004, EC 3.2.1.52). Catalysed by hexosaminidase: hexb (107100729), hexa (107101679).
* GD3 => GD2. UDP-N-acetyl-D-galactosamine + GD3 <=> UDP + GD2 (R05946, EC 2.4.1.92). Catalysed by (N-Acetylneuraminyl)-galactosylglucosylceramide N-acetylgalactosaminyltransferase: b4galnt1b, b4galnt1a.
* GD2 => GD1b. UDP-D-galactose + GD2 <=> UDP + GD1b (R05948, EC 2.4.1.62). Catalysed by ganglioside galactosyltransferase: b3galt4.
* GD1b => GT1b. CMP-N-acetylneuraminate + GD1b <=> CMP + GT1b (R05949, EC 2.4.3.2). Catalysed by beta-galactoside alpha-2,3-sialyltransferase (sialyltransferase 4A): 107091485; beta-galactoside alpha-2,3-sialyltransferase (sialyltransferase 4B): st3gal2.
* GT1b => GQ1b. CMP-N-acetylneuraminate + GT1b <=> CMP + GQ1b (R05950, EC 2.4.99.-). Catalysed by alpha-N-acetyl-neuraminate alpha-2,8-sialyltransferase (sialyltransferase 8E): st8sia5.
* GT1b => GQ1balpha. CMP-N-acetylneuraminate + GT1b <=> CMP + GQ1balpha (R05951). Catalysed by N-acetylgalactosaminide alpha-2,6-sialyltransferase (sialyltransferase 7F): st6galnac6.
* GT3 => GT2. UDP-N-acetyl-D-galactosamine + GT3 <=> UDP + GT2 (R05952, EC 2.4.1.92). Catalysed by (N-Acetylneuraminyl)-galactosylglucosylceramide N-acetylgalactosaminyltransferase: b4galnt1b, b4galnt1a.
* GT2 => GT1c. UDP-D-galactose + GT2 <=> UDP + GT1c (R05953, EC 2.4.1.62). Catalysed by ganglioside galactosyltransferase: b3galt4.

Other genes on the map:
* slc33a1 (107097132): acetyl-coenzyme A transporter 1 [K03372; EC 2.3.1.-]

Modules complete in this genome:
* Glycosphingolipid biosynthesis, ganglio series, LacCer => GT3 (M00069)
